S-adenosyl-L-methionine biosynthesis in Pontibacterium sinense

Class: Amino-acid biosynthesis. Proteins placed by automatic annotation (unreviewed entries).

Sub-pathway: S-adenosyl-L-methionine from L-methionine
Step 1 of 1: methionine adenosyltransferase (EC 2.5.1.6). Genes: metK (IOQ59_00940, A0A8J7FJ98)
  L-methionine + ATP + H2O = S-adenosyl-L-methionine + phosphate + diphosphate [RHEA:21080]
